A KEGG organism pathway
Organism: Aegilops tauschii (wheat D) (Eukaryotes > Plants > Monocots > Grass family)
Projected from a reference pathway through KEGG orthologs, so not all of it need apply to this organism.

[Reaction sequence 1]
Step 1: Acetyl-[acyl-carrier protein] + Malonyl-[acyl-carrier protein] => Acetoacetyl-[acp]. Acetyl-[acyl-carrier protein] + Malonyl-[acyl-carrier protein] <=> Acetoacetyl-[acp] + CO2 + Acyl-carrier protein (R04355, EC 2.3.1.179). Catalysed by 3-oxoacyl-[acyl-carrier-protein] synthase II: 109747300, 109752735, 109741331, 109782457, 109758063, 109733888, 109772431.
Step 2: Acetoacetyl-[acp] <=> (3R)-3-Hydroxybutanoyl-[acyl-carrier protein]. (3R)-3-Hydroxybutanoyl-[acyl-carrier protein] + NADP+ <=> Acetoacetyl-[acp] + NADPH + H+ (R04533, EC 1.1.1.100). Catalysed by 3-oxoacyl-[acyl-carrier protein] reductase: 109777613, 109779150, 109741677, 109741688, 109783977, 109782171, 109743774, 109753388, 109755486, 109758636, 109773627, 109768910.
Step 3: (3R)-3-Hydroxybutanoyl-[acyl-carrier protein] <=> But-2-enoyl-[acyl-carrier protein]. (3R)-3-Hydroxybutanoyl-[acyl-carrier protein] <=> But-2-enoyl-[acyl-carrier protein] + H2O (R04428, EC 4.2.1.59). Catalysed by 3-hydroxyacyl-[acyl-carrier-protein] dehydratase: 109746058.
Step 4: But-2-enoyl-[acyl-carrier protein] <=> Butyryl-[acp]. Butyryl-[acp] + NAD+ <=> But-2-enoyl-[acyl-carrier protein] + NADH + H+ (R04429, EC 1.3.1.9). Catalysed by enoyl-[acyl-carrier protein] reductase I: 109775828, 109748461. Alternatively: Butyryl-[acp] + NADP+ <=> But-2-enoyl-[acyl-carrier protein] + NADPH + H+ (R04430, EC 1.3.1.10, 1.3.1.-). Catalysed by enoyl-[acyl-carrier protein] reductase I: 109775828, 109748461; mitochondrial enoyl-[acyl-carrier protein] reductase / trans-2-enoyl-CoA reductase: 109763440.
Step 5: Butyryl-[acp] + Malonyl-[acyl-carrier protein] => 3-Oxohexanoyl-[acp]. Butyryl-[acp] + Malonyl-[acyl-carrier protein] <=> 3-Oxohexanoyl-[acp] + CO2 + Acyl-carrier protein (R04952, EC 2.3.1.179). Catalysed by 3-oxoacyl-[acyl-carrier-protein] synthase II: 109747300, 109752735, 109741331, 109782457, 109758063, 109733888, 109772431.
Step 6: 3-Oxohexanoyl-[acp] <=> (3R)-3-Hydroxyhexanoyl-[acyl-carrier protein]. (3R)-3-Hydroxyhexanoyl-[acyl-carrier protein] + NADP+ <=> 3-Oxohexanoyl-[acp] + NADPH + H+ (R04953, EC 1.1.1.100). Catalysed by 3-oxoacyl-[acyl-carrier protein] reductase: 109777613, 109779150, 109741677, 109741688, 109783977, 109782171, 109743774, 109753388, 109755486, 109758636, 109773627, 109768910.
Step 7: (3R)-3-Hydroxyhexanoyl-[acyl-carrier protein] <=> trans-Hex-2-enoyl-[acp]. (3R)-3-Hydroxyhexanoyl-[acyl-carrier protein] <=> trans-Hex-2-enoyl-[acp] + H2O (R04954, EC 4.2.1.59). Catalysed by 3-hydroxyacyl-[acyl-carrier-protein] dehydratase: 109746058.
Step 8: trans-Hex-2-enoyl-[acp] <=> Hexanoyl-[acp]. Hexanoyl-[acp] + NAD+ <=> trans-Hex-2-enoyl-[acp] + NADH + H+ (R04955, EC 1.3.1.9). Catalysed by enoyl-[acyl-carrier protein] reductase I: 109775828, 109748461. Alternatively: Hexanoyl-[acp] + NADP+ <=> trans-Hex-2-enoyl-[acp] + NADPH + H+ (R04956, EC 1.3.1.10, 1.3.1.-). Catalysed by enoyl-[acyl-carrier protein] reductase I: 109775828, 109748461; mitochondrial enoyl-[acyl-carrier protein] reductase / trans-2-enoyl-CoA reductase: 109763440.
Step 9: Hexanoyl-[acp] + Malonyl-[acyl-carrier protein] => 3-Oxooctanoyl-[acp]. Hexanoyl-[acp] + Malonyl-[acyl-carrier protein] <=> 3-Oxooctanoyl-[acp] + CO2 + Acyl-carrier protein (R04957, EC 2.3.1.179). Catalysed by 3-oxoacyl-[acyl-carrier-protein] synthase II: 109747300, 109752735, 109741331, 109782457, 109758063, 109733888, 109772431.
Step 10: 3-Oxooctanoyl-[acp] <=> (3R)-3-Hydroxyoctanoyl-[acyl-carrier protein]. (3R)-3-Hydroxyoctanoyl-[acyl-carrier protein] + NADP+ <=> 3-Oxooctanoyl-[acp] + NADPH + H+ (R04536, EC 1.1.1.100). Catalysed by 3-oxoacyl-[acyl-carrier protein] reductase: 109777613, 109779150, 109741677, 109741688, 109783977, 109782171, 109743774, 109753388, 109755486, 109758636, 109773627, 109768910.
Step 11: (3R)-3-Hydroxyoctanoyl-[acyl-carrier protein] <=> trans-Oct-2-enoyl-[acp]. (3R)-3-Hydroxyoctanoyl-[acyl-carrier protein] <=> trans-Oct-2-enoyl-[acp] + H2O (R04537, EC 4.2.1.59). Catalysed by 3-hydroxyacyl-[acyl-carrier-protein] dehydratase: 109746058.
Step 12: trans-Oct-2-enoyl-[acp] <=> Octanoyl-[acp]. Octanoyl-[acp] + NAD+ <=> trans-Oct-2-enoyl-[acp] + NADH + H+ (R04958, EC 1.3.1.9). Catalysed by enoyl-[acyl-carrier protein] reductase I: 109775828, 109748461. Alternatively: Octanoyl-[acp] + NADP+ <=> trans-Oct-2-enoyl-[acp] + NADPH + H+ (R04959, EC 1.3.1.10, 1.3.1.-). Catalysed by enoyl-[acyl-carrier protein] reductase I: 109775828, 109748461; mitochondrial enoyl-[acyl-carrier protein] reductase / trans-2-enoyl-CoA reductase: 109763440.
Step 13: Octanoyl-[acp] + Malonyl-[acyl-carrier protein] => 3-Oxodecanoyl-[acp]. Octanoyl-[acp] + Malonyl-[acyl-carrier protein] <=> 3-Oxodecanoyl-[acp] + CO2 + Acyl-carrier protein (R04960, EC 2.3.1.179). Catalysed by 3-oxoacyl-[acyl-carrier-protein] synthase II: 109747300, 109752735, 109741331, 109782457, 109758063, 109733888, 109772431.
Step 14: 3-Oxodecanoyl-[acp] <=> (3R)-3-Hydroxydecanoyl-[acyl-carrier protein]. (3R)-3-Hydroxydecanoyl-[acyl-carrier protein] + NADP+ <=> 3-Oxodecanoyl-[acp] + NADPH (R04534, EC 1.1.1.100). Catalysed by 3-oxoacyl-[acyl-carrier protein] reductase: 109777613, 109779150, 109741677, 109741688, 109783977, 109782171, 109743774, 109753388, 109755486, 109758636, 109773627, 109768910.
Step 15: (3R)-3-Hydroxydecanoyl-[acyl-carrier protein] <=> trans-Dec-2-enoyl-[acp]. (3R)-3-Hydroxydecanoyl-[acyl-carrier protein] <=> trans-Dec-2-enoyl-[acp] + H2O (R04535, EC 4.2.1.59). Catalysed by 3-hydroxyacyl-[acyl-carrier-protein] dehydratase: 109746058.
Step 16: trans-Dec-2-enoyl-[acp] <=> Decanoyl-[acp]. Decanoyl-[acp] + NAD+ <=> trans-Dec-2-enoyl-[acp] + NADH + H+ (R04961, EC 1.3.1.9). Catalysed by enoyl-[acyl-carrier protein] reductase I: 109775828, 109748461. Alternatively: Decanoyl-[acp] + NADP+ <=> trans-Dec-2-enoyl-[acp] + NADPH + H+ (R04962, EC 1.3.1.10, 1.3.1.-). Catalysed by enoyl-[acyl-carrier protein] reductase I: 109775828, 109748461; mitochondrial enoyl-[acyl-carrier protein] reductase / trans-2-enoyl-CoA reductase: 109763440.
Step 17: Decanoyl-[acp] + Malonyl-[acyl-carrier protein] => 3-Oxododecanoyl-[acp]. Decanoyl-[acp] + Malonyl-[acyl-carrier protein] <=> 3-Oxododecanoyl-[acp] + CO2 + Acyl-carrier protein (R04963, EC 2.3.1.179). Catalysed by 3-oxoacyl-[acyl-carrier-protein] synthase II: 109747300, 109752735, 109741331, 109782457, 109758063, 109733888, 109772431.
Step 18: 3-Oxododecanoyl-[acp] <=> (3R)-3-Hydroxydodecanoyl-[acyl-carrier protein]. (3R)-3-Hydroxydodecanoyl-[acyl-carrier protein] + NADP+ <=> 3-Oxododecanoyl-[acp] + NADPH + H+ (R04964, EC 1.1.1.100). Catalysed by 3-oxoacyl-[acyl-carrier protein] reductase: 109777613, 109779150, 109741677, 109741688, 109783977, 109782171, 109743774, 109753388, 109755486, 109758636, 109773627, 109768910.
Step 19: (3R)-3-Hydroxydodecanoyl-[acyl-carrier protein] <=> trans-Dodec-2-enoyl-[acp]. (3R)-3-Hydroxydodecanoyl-[acyl-carrier protein] <=> trans-Dodec-2-enoyl-[acp] + H2O (R04965, EC 4.2.1.59). Catalysed by 3-hydroxyacyl-[acyl-carrier-protein] dehydratase: 109746058.
Step 20: trans-Dodec-2-enoyl-[acp] <=> Dodecanoyl-[acyl-carrier protein]. Dodecanoyl-[acyl-carrier protein] + NAD+ <=> trans-Dodec-2-enoyl-[acp] + NADH + H+ (R04724, EC 1.3.1.9). Catalysed by enoyl-[acyl-carrier protein] reductase I: 109775828, 109748461. Alternatively: Dodecanoyl-[acyl-carrier protein] + NADP+ <=> trans-Dodec-2-enoyl-[acp] + NADPH + H+ (R04725, EC 1.3.1.10, 1.3.1.-). Catalysed by enoyl-[acyl-carrier protein] reductase I: 109775828, 109748461; mitochondrial enoyl-[acyl-carrier protein] reductase / trans-2-enoyl-CoA reductase: 109763440.
Step 21: Dodecanoyl-[acyl-carrier protein] + Malonyl-[acyl-carrier protein] => 3-Oxotetradecanoyl-[acp]. Dodecanoyl-[acyl-carrier protein] + Malonyl-[acyl-carrier protein] <=> 3-Oxotetradecanoyl-[acp] + CO2 + Acyl-carrier protein (R04726, EC 2.3.1.179). Catalysed by 3-oxoacyl-[acyl-carrier-protein] synthase II: 109747300, 109752735, 109741331, 109782457, 109758063, 109733888, 109772431.
Step 22: 3-Oxotetradecanoyl-[acp] <=> (3R)-3-Hydroxytetradecanoyl-[acyl-carrier protein]. (3R)-3-Hydroxytetradecanoyl-[acyl-carrier protein] + NADP+ <=> 3-Oxotetradecanoyl-[acp] + NADPH + H+ (R04566, EC 1.1.1.100). Catalysed by 3-oxoacyl-[acyl-carrier protein] reductase: 109777613, 109779150, 109741677, 109741688, 109783977, 109782171, 109743774, 109753388, 109755486, 109758636, 109773627, 109768910.
Step 23: (3R)-3-Hydroxytetradecanoyl-[acyl-carrier protein] <=> trans-Tetradec-2-enoyl-[acp]. (3R)-3-Hydroxytetradecanoyl-[acyl-carrier protein] <=> trans-Tetradec-2-enoyl-[acp] + H2O (R04568, EC 4.2.1.59). Catalysed by 3-hydroxyacyl-[acyl-carrier-protein] dehydratase: 109746058.
Step 24: trans-Tetradec-2-enoyl-[acp] <=> Tetradecanoyl-[acp]. Tetradecanoyl-[acp] + NAD+ <=> trans-Tetradec-2-enoyl-[acp] + NADH + H+ (R04966, EC 1.3.1.9). Catalysed by enoyl-[acyl-carrier protein] reductase I: 109775828, 109748461. Alternatively: Tetradecanoyl-[acp] + NADP+ <=> trans-Tetradec-2-enoyl-[acp] + NADPH + H+ (R04967, EC 1.3.1.10, 1.3.1.-). Catalysed by enoyl-[acyl-carrier protein] reductase I: 109775828, 109748461; mitochondrial enoyl-[acyl-carrier protein] reductase / trans-2-enoyl-CoA reductase: 109763440.
Step 25: Tetradecanoyl-[acp] + Malonyl-[acyl-carrier protein] => 3-Oxohexadecanoyl-[acp]. Tetradecanoyl-[acp] + Malonyl-[acyl-carrier protein] <=> 3-Oxohexadecanoyl-[acp] + CO2 + Acyl-carrier protein (R04968, EC 2.3.1.179). Catalysed by 3-oxoacyl-[acyl-carrier-protein] synthase II: 109747300, 109752735, 109741331, 109782457, 109758063, 109733888, 109772431.
Step 26: 3-Oxohexadecanoyl-[acp] <=> (3R)-3-Hydroxypalmitoyl-[acyl-carrier protein]. (3R)-3-Hydroxypalmitoyl-[acyl-carrier protein] + NADP+ <=> 3-Oxohexadecanoyl-[acp] + NADPH + H+ (R04543, EC 1.1.1.100). Catalysed by 3-oxoacyl-[acyl-carrier protein] reductase: 109777613, 109779150, 109741677, 109741688, 109783977, 109782171, 109743774, 109753388, 109755486, 109758636, 109773627, 109768910.
Step 27: (3R)-3-Hydroxypalmitoyl-[acyl-carrier protein] <=> trans-Hexadec-2-enoyl-[acp]. (3R)-3-Hydroxypalmitoyl-[acyl-carrier protein] <=> trans-Hexadec-2-enoyl-[acp] + H2O (R04544, EC 4.2.1.59). Catalysed by 3-hydroxyacyl-[acyl-carrier-protein] dehydratase: 109746058.
Step 28: trans-Hexadec-2-enoyl-[acp] <=> Hexadecanoyl-[acp]. Hexadecanoyl-[acp] + NAD+ <=> trans-Hexadec-2-enoyl-[acp] + NADH + H+ (R04969, EC 1.3.1.9). Catalysed by enoyl-[acyl-carrier protein] reductase I: 109775828, 109748461. Alternatively: Hexadecanoyl-[acp] + NADP+ <=> trans-Hexadec-2-enoyl-[acp] + NADPH + H+ (R04970, EC 1.3.1.10, 1.3.1.-). Catalysed by enoyl-[acyl-carrier protein] reductase I: 109775828, 109748461; mitochondrial enoyl-[acyl-carrier protein] reductase / trans-2-enoyl-CoA reductase: 109763440.

[Reaction sequence 2 (genes listed for only part of it)]
Step 1: Acetyl-CoA <=> Malonyl-CoA. ATP + Acetyl-CoA + HCO3- <=> ADP + Orthophosphate + Malonyl-CoA (R00742, EC 6.4.1.2). Catalysed by acetyl-CoA carboxylase / biotin carboxylase 1: 109753542, 109754335.
Step 2: Malonyl-CoA => Malonyl-[acyl-carrier protein]. Malonyl-CoA + Acyl-carrier protein <=> CoA + Malonyl-[acyl-carrier protein] (R01626, EC 2.3.1.39). Catalysed by [acyl-carrier-protein] S-malonyltransferase: 109785446.
Step 3: From the substrate of step 1: Acetyl-CoA => Acetyl-[acyl-carrier protein]. Reaction R01624. No gene is listed for this step.
Step 4: Acetyl-[acyl-carrier protein] + Malonyl-[acyl-carrier protein] => Acetoacetyl-[acp]. Reaction R04355 (109747300, 109752735, 109741331, 109782457, 109758063, 109733888, 109772431), as in step 1 of reaction sequence 1.
  Alternative to steps 3-4: Acetyl-CoA + Malonyl-[acyl-carrier protein] => Acetoacetyl-[acp]. Acetyl-CoA + Malonyl-[acyl-carrier protein] <=> Acetoacetyl-[acp] + CoA + CO2 (R10707, EC 2.3.1.180). Catalysed by 3-oxoacyl-[acyl-carrier-protein] synthase III: 109782252.

[Further reactions]
  Hexadecanoic acid => Palmitoyl-CoA. ATP + Hexadecanoic acid + CoA <=> AMP + Palmitoyl-CoA + Diphosphate (R01280, EC 6.2.1.3). Catalysed by long-chain-fatty-acid---CoA ligase: 109739555, 109753022, 109760892, 109736138, 109736139, 109779749, 109779770, 109759520, 109763519, 109772725, 109741381, 109774792.
  Acyl-[acyl-carrier protein] + Malonyl-[acyl-carrier protein] => 3-Oxoacyl-[acyl-carrier protein]. Acyl-[acyl-carrier protein] + Malonyl-[acyl-carrier protein] <=> 3-Oxoacyl-[acyl-carrier protein] + CO2 + Acyl-carrier protein (R02768, EC 2.3.1.179). Catalysed by 3-oxoacyl-[acyl-carrier-protein] synthase II: 109747300, 109752735, 109741331, 109782457, 109758063, 109733888, 109772431.
  3-Oxoacyl-[acyl-carrier protein] <=> (3R)-3-Hydroxyacyl-[acyl-carrier protein]. (3R)-3-Hydroxyacyl-[acyl-carrier protein] + NADP+ <=> 3-Oxoacyl-[acyl-carrier protein] + NADPH + H+ (R02767, EC 1.1.1.100). Catalysed by 3-oxoacyl-[acyl-carrier protein] reductase: 109777613, 109779150, 109741677, 109741688, 109783977, 109782171, 109743774, 109753388, 109755486, 109758636, 109773627, 109768910.
  (3R)-3-Hydroxyacyl-[acyl-carrier protein] <=> trans-2,3-Dehydroacyl-[acyl-carrier protein]. (3R)-3-Hydroxyacyl-[acyl-carrier protein] <=> trans-2,3-Dehydroacyl-[acyl-carrier protein] + H2O (R10208, EC 4.2.1.59). Catalysed by 3-hydroxyacyl-[acyl-carrier-protein] dehydratase: 109746058.
  trans-2,3-Dehydroacyl-[acyl-carrier protein] <=> Acyl-[acyl-carrier protein]. Acyl-[acyl-carrier protein] + NAD+ <=> trans-2,3-Dehydroacyl-[acyl-carrier protein] + NADH + H+ (R01403, EC 1.3.1.9). Catalysed by enoyl-[acyl-carrier protein] reductase I: 109775828, 109748461.
  trans-2,3-Dehydroacyl-[acyl-carrier protein] <=> Acyl-[acyl-carrier protein]. Acyl-[acyl-carrier protein] + NADP+ <=> trans-2,3-Dehydroacyl-[acyl-carrier protein] + NADPH + H+ (R01404, EC 1.3.1.10, 1.3.1.-). Catalysed by enoyl-[acyl-carrier protein] reductase I: 109775828, 109748461; mitochondrial enoyl-[acyl-carrier protein] reductase / trans-2-enoyl-CoA reductase: 109763440.
  Hexadecanoyl-[acp] + Malonyl-[acyl-carrier protein] => 3-Oxostearoyl-[acp]. Hexadecanoyl-[acp] + Malonyl-[acyl-carrier protein] <=> 3-Oxostearoyl-[acp] + Acyl-carrier protein + CO2 (R07762, EC 2.3.1.179). Catalysed by 3-oxoacyl-[acyl-carrier-protein] synthase II: 109747300, 109752735, 109741331, 109782457, 109758063, 109733888, 109772431.
  3-Oxostearoyl-[acp] <=> (3R)-3-Hydroxyoctadecanoyl-[acyl-carrier protein]. 3-Oxostearoyl-[acp] + NADPH + H+ <=> (3R)-3-Hydroxyoctadecanoyl-[acyl-carrier protein] + NADP+ (R07763, EC 1.1.1.100). Catalysed by 3-oxoacyl-[acyl-carrier protein] reductase: 109777613, 109779150, 109741677, 109741688, 109783977, 109782171, 109743774, 109753388, 109755486, 109758636, 109773627, 109768910.
  (3R)-3-Hydroxyoctadecanoyl-[acyl-carrier protein] <=> (2E)-Octadecenoyl-[acp]. (3R)-3-Hydroxyoctadecanoyl-[acyl-carrier protein] <=> (2E)-Octadecenoyl-[acp] + H2O (R07764, EC 2.3.1.-, 4.2.1.-). Catalysed by 3-hydroxyacyl-[acyl-carrier-protein] dehydratase: 109746058.
  (2E)-Octadecenoyl-[acp] <=> Octadecanoyl-[acyl-carrier protein]. (2E)-Octadecenoyl-[acp] + NADH + H+ <=> Octadecanoyl-[acyl-carrier protein] + NAD+ (R07765, EC 1.3.1.9). Catalysed by enoyl-[acyl-carrier protein] reductase I: 109775828, 109748461.
  Octadecanoyl-[acyl-carrier protein] => Oleoyl-[acyl-carrier protein]. Octadecanoyl-[acyl-carrier protein] + 2 Reduced ferredoxin + Oxygen + 2 H+ <=> Oleoyl-[acyl-carrier protein] + 2 Oxidized ferredoxin + 2 H2O (R03370, EC 1.14.19.2). Catalysed by acyl-[acyl-carrier protein] desaturase: 109737747, 109779328, 109743731, 109782689, 109747362, 109748975, 109759486, 109766563, 109742804, 109748642, 109749248, 109763251, 109763252.
  Oleoyl-[acyl-carrier protein] => (9Z)-Octadecenoic acid. Oleoyl-[acyl-carrier protein] + H2O <=> Acyl-carrier protein + (9Z)-Octadecenoic acid (R02814, EC 3.1.2.14). Catalysed by fatty acyl-ACP thioesterase A: 109765270.
  Octadecanoyl-[acyl-carrier protein] => Octadecanoic acid. Octadecanoyl-[acyl-carrier protein] + H2O <=> Acyl-carrier protein + Octadecanoic acid (R08163, EC 3.1.2.14). Catalysed by fatty acyl-ACP thioesterase A: 109765270.
  Octanoyl-[acp] => Octanoic acid. Octanoyl-[acp] + H2O <=> Acyl-carrier protein + Octanoic acid (R08157, EC 3.1.2.21). Catalysed by fatty acyl-ACP thioesterase B: 109747972, 109761208.
  Decanoyl-[acp] => Decanoic acid. Decanoyl-[acp] + H2O <=> Acyl-carrier protein + Decanoic acid (R08158, EC 3.1.2.21). Catalysed by fatty acyl-ACP thioesterase B: 109747972, 109761208.
  Dodecanoyl-[acyl-carrier protein] => Dodecanoic acid. Dodecanoyl-[acyl-carrier protein] + H2O <=> Acyl-carrier protein + Dodecanoic acid (R04014, EC 3.1.2.14, 3.1.2.21). Catalysed by fatty acyl-ACP thioesterase B: 109747972, 109761208.
  Tetradecanoyl-[acp] => Tetradecanoic acid. Tetradecanoyl-[acp] + H2O <=> Acyl-carrier protein + Tetradecanoic acid (R08159, EC 3.1.2.14). Catalysed by fatty acyl-ACP thioesterase B: 109747972, 109761208.
  Hexadecanoyl-[acp] => Hexadecanoic acid. Hexadecanoyl-[acp] + H2O <=> Acyl-carrier protein + Hexadecanoic acid (R01706, EC 3.1.2.14). Catalysed by fatty acyl-ACP thioesterase B: 109747972, 109761208.
  Hexadecanoyl-[acp] => Hexadecenoyl-[acyl-carrier protein]. Hexadecanoyl-[acp] + 2 Reduced ferredoxin + Oxygen + 2 H+ <=> Hexadecenoyl-[acyl-carrier protein] + 2 Oxidized ferredoxin + 2 H2O (R08161, EC 1.14.19.2). Catalysed by acyl-[acyl-carrier protein] desaturase: 109737747, 109779328, 109743731, 109782689, 109747362, 109748975, 109759486, 109766563, 109742804, 109748642, 109749248, 109763251, 109763252.
  Hexadecenoyl-[acyl-carrier protein] => (9Z)-Hexadecenoic acid. Hexadecenoyl-[acyl-carrier protein] + H2O <=> Acyl-carrier protein + (9Z)-Hexadecenoic acid (R08162, EC 3.1.2.14). Catalysed by fatty acyl-ACP thioesterase A: 109765270.
  Long-chain fatty acid => Long-chain acyl-CoA. ATP + Long-chain fatty acid + CoA <=> AMP + Diphosphate + Long-chain acyl-CoA (R00390, EC 6.2.1.3). Catalysed by long-chain-fatty-acid---CoA ligase: 109739555, 109753022, 109760892, 109736138, 109736139, 109779749, 109779770, 109759520, 109763519, 109772725, 109741381, 109774792.
  Malonate => Malonyl-CoA. ATP + Malonate + CoA <=> AMP + Diphosphate + Malonyl-CoA (R12300, EC 6.2.1.76, 6.2.1.-). Catalysed by malonyl-CoA/methylmalonyl-CoA synthetase: 109753580.
  Long-chain acyl-[acyl-carrier protein] => Long-chain fatty acid. Long-chain acyl-[acyl-carrier protein] + H2O <=> Acyl-carrier protein + Long-chain fatty acid (R12329, EC 3.1.2.14, 3.1.2.21). Catalysed by fatty acyl-ACP thioesterase B: 109747972, 109761208; fatty acyl-ACP thioesterase A: 109765270.

[Compounds on the reference map, across all species]
Acetyl-CoA; Malonyl-CoA; Palmitoyl-CoA; Acyl-[acyl-carrier protein]; Acyl-carrier protein; Hexadecanoic acid; Malonate; Long-chain fatty acid; 3-Oxoacyl-[acyl-carrier protein]; trans-2,3-Dehydroacyl-[acyl-carrier protein]; (9Z)-Octadecenoic acid; Oleoyl-[acyl-carrier protein]; Malonyl-[acyl-carrier protein]; (3R)-3-Hydroxyacyl-[acyl-carrier protein]; Octadecanoic acid; Decanoic acid; Dodecanoic acid; Long-chain acyl-CoA; Acetyl-[acyl-carrier protein]; Octadecanoyl-[acyl-carrier protein]; cis-Dec-3-enoyl-[acp]; But-2-enoyl-[acyl-carrier protein]; (3R)-3-Hydroxybutanoyl-[acyl-carrier protein]; (3R)-3-Hydroxydecanoyl-[acyl-carrier protein]; (3R)-3-Hydroxyoctanoyl-[acyl-carrier protein]; (3R)-3-Hydroxypalmitoyl-[acyl-carrier protein]; (3R)-3-Hydroxytetradecanoyl-[acyl-carrier protein]; Dodecanoyl-[acyl-carrier protein]; Acetoacetyl-[acp]; Butyryl-[acp]; 3-Oxohexanoyl-[acp]; (3R)-3-Hydroxyhexanoyl-[acyl-carrier protein]; trans-Hex-2-enoyl-[acp]; Hexanoyl-[acp]; 3-Oxooctanoyl-[acp]; trans-Oct-2-enoyl-[acp]; Octanoyl-[acp]; 3-Oxodecanoyl-[acp]; trans-Dec-2-enoyl-[acp]; Decanoyl-[acp]; 3-Oxododecanoyl-[acp]; (3R)-3-Hydroxydodecanoyl-[acyl-carrier protein]; trans-Dodec-2-enoyl-[acp]; 3-Oxotetradecanoyl-[acp]; trans-Tetradec-2-enoyl-[acp]; Tetradecanoyl-[acp]; 3-Oxohexadecanoyl-[acp]; trans-Hexadec-2-enoyl-[acp]; Hexadecanoyl-[acp]; Octanoic acid; Tetradecanoic acid; (9Z)-Hexadecenoic acid; 3-Oxostearoyl-[acp]; (3R)-3-Hydroxyoctadecanoyl-[acyl-carrier protein]; (2E)-Octadecenoyl-[acp]; Hexadecenoyl-[acyl-carrier protein]; Long-chain acyl-[acyl-carrier protein]; n-7 Unsaturated acyl-[acyl-carrier protein]

Name of this pathway: Fatty acid biosynthesis - Aegilops tauschii (wheat D)
KEGG pathway ats00061
Class: Metabolism > Lipid metabolism

[Modules complete in this genome]
  beta-Oxidation, acyl-CoA synthesis (M00086)
  Fatty acid biosynthesis, initiation (M00082)
  Fatty acid biosynthesis, elongation (M00083)

[Related pathways]
  Citrate cycle (TCA cycle); Fatty acid elongation; Fatty acid degradation; beta-Alanine metabolism; Glycerolipid metabolism; Glycerophospholipid metabolism; Pyruvate metabolism; Lipoic acid metabolism
